Ralstonia solanacearum SL3175
=============================

Carbohydrate-active enzymes of this genome, by CAZy family (locus or protein name [GenBank protein]).
Taxonomy ID: 305
Lineage: cellular organisms; Bacteria; Pseudomonadati; Pseudomonadota; Betaproteobacteria; Burkholderiales; Burkholderiaceae; Ralstonia; species complex; Ralstonia solanacearum
Glycoside Hydrolases (GH) in 45 proteins; GlycosylTransferases (GT) in 40 proteins; Polysaccharide Lyases (PL) in 2 proteins; Carbohydrate Esterases (CE) in 6 proteins; Carbohydrate-Binding Modules (CBM) in 13 proteins

GH3 (2): CJO92_12820 [AXW53455.1]; CJO92_11170 [AXW53180.1]
GH5 (2): endoglucanase, partial (fragment) [ART33514.1]; CJO92_17150 [AXW54479.1]
GH6+CBM2 (1): CJO92_12510 [AXW54320.1]
GH13 (2): CJO92_17565 (TreS) [AXW54550.1]; CJO92_17540 (TreY) [AXW54545.1]
GH15 (1): CJO92_08710 [AXW52759.1]
GH18+CBM5 (1): CJO92_17725 (fragment) [AXW54576.1]
GH23 (5): CJO92_02930 [AXW51720.1]; CJO92_16160 [AXW54371.1]; CJO92_13110 [AXW53506.1]; CJO92_08450 [AXW52717.1]; CJO92_11660 [AXW53267.1]
GH23+CBM50 (1): CJO92_07050 [AXW52469.1]
GH24 (1): CJO92_12160 [AXW53350.1]
GH28 (4): CJO92_20145 [AXW55003.1]; CJO92_20385 [AXW55046.1]; CJO92_01105 [AXW51398.1]; CJO92_20390 [AXW55047.1]
GH31 (1): CJO92_11085 [AXW53167.1]
GH32 (1): CJO92_21655 [AXW55266.1]
GH37 (1): CJO92_17735 [AXW54578.1]
GH73 (1): CJO92_18055 (FlgJ) [AXW54634.1]
GH77 (1): CJO92_17545 (MalQ) [AXW54546.1]
GH88 (1): CJO92_20740 [AXW55101.1]
GH102 (1): CJO92_02590 [AXW51660.1]
GH103 (2): CJO92_22560 [AXW55418.1]; CJO92_11970 (MltB) [AXW54302.1]
GH135 (1): CJO92_16740 [AXW54403.1]
GH166+CE21 (2): CJO92_05065 [AXW52111.1]; CJO92_01190 [AXW51415.1]
GH186 (3): CJO92_01630 [AXW51491.1]; CJO92_17690 [AXW54572.1]; CJO92_02420 (MdoG) [AXW51629.1]
GH191 (1): CJO92_05215 [AXW52140.1]
GHnc (3): CJO92_20190 [AXW55010.1]; CJO92_02475 [AXW51639.1]; CJO92_08205 [AXW52678.1]
GHnc+GH13 (1): CJO92_17570 [AXW54551.1]
GT1 (1): CJO92_17830 [AXW54596.1]
GT2 (11): CJO92_05415 [AXW52178.1]; CJO92_13280 [AXW53533.1]; CJO92_02415 [AXW51628.1]; CJO92_05410 [AXW52177.1]; CJO92_09685 [AXW52924.1]; CJO92_13270 [AXW53532.1]; CJO92_18155 [AXW54652.1]; CJO92_13475 [AXW53570.1]; CJO92_05420 [AXW52179.1]; CJO92_17820 (PgaC) [AXW54594.1]; CJO92_14525 [AXW53761.1]
GT4 (5): CJO92_05090 [AXW52116.1]; CJO92_21195 [AXW55183.1]; CJO92_21175 [AXW55179.1]; CJO92_06085 [AXW52296.1]; CJO92_20960 [AXW55141.1]
GT5 (1): CJO92_17575 [AXW54552.1]
GT9 (3): CJO92_13835 (WaaF) [AXW53631.1]; CJO92_18895 (WaaC) [AXW54783.1]; CJO92_13250 (WaaC) [AXW53528.1]
GT19 (1): CJO92_09195 [AXW52841.1]
GT20 (2): CJO92_19400 [AXW54871.1]; CJO92_21915 (OtsA) [AXW55307.1]
GT28 (1): CJO92_02780 (MurG) [AXW51692.1]
GT30 (1): CJO92_13245 [AXW53527.1]
GT32 (1): CJO92_18160 [AXW54653.1]
GT41 (1): CJO92_17780 [AXW54587.1]
GT51 (2): CJO92_02075 [AXW51565.1]; CJO92_03130 (MtgA) [AXW51757.1]
GT83 (2): CJO92_09670 [AXW52921.1]; CJO92_22315 [AXW55375.1]
GT104 (1): CJO92_11160 [AXW53179.1]
GT119 (2): CJO92_02775 (FtsW) [AXW51691.1]; CJO92_16285 [AXW54080.1]
GT121 (2): CJO92_05405 [AXW52176.1]; CJO92_13865 [AXW53637.1]
GT122 (1): CJO92_13275 [AXW54334.1]
GTnc (2): CJO92_20965 [AXW55142.1]; CJO92_20970 [AXW55143.1]
PL3 (1): CJO92_03135 [AXW51758.1]
PLnc (1): CJO92_21180 [AXW55180.1]
CE4 (1): CJO92_05930 [AXW52267.1]
CE4+GH153 (1): CJO92_17815 (PgaB) [AXW54593.1]
CE8 (1): CJO92_17125 [AXW54474.1]
CE11 (1): CJO92_02815 [AXW51699.1]
CBM32 (1): CJO92_17745 [AXW54580.1]
CBM32+CBM32 (1): CJO92_05765 [AXW52239.1]
CBM48+GH13 (3): CJO92_17560 [AXW54549.1]; CJO92_17555 (GlgX) [AXW54548.1]; CJO92_17550 (TreZ) [AXW54547.1]
CBM50 (4): CJO92_16255 [AXW54074.1]; CJO92_11125 [AXW53175.1]; CJO92_10320 [AXW53039.1]; CJO92_05705 [AXW52228.1]
CBM63 (1): CJO92_12560 [AXW53409.1]